DUMP biosynthesis in Komagataella pastoris

Class: Pyrimidine metabolism. Proteins placed by automatic annotation (unreviewed entries).

Sub-pathway: dUMP from dCTP (dUTP route)
Step 2 of 2: dUTP diphosphatase (EC 3.6.1.23). Genes: DUT1 (ATY40_BA7502697, A0A1B2JD75)
  dUTP + H2O = dUMP + diphosphate + H(+) [RHEA:10248]
